Lipopolysaccharide Biosynthesis / Recycling in Cedecea neteri SSMD04
Subsystem of EMBL GEMs Cedecea neteri SSMD04, a genome-scale metabolic model of Cedecea neteri SSMD04. It holds 61 reactions and 52 genes.
The model file names no subsystems; reactions are grouped by the subsystem or pathway that their identifiers have in BiGG, VMH, KEGG or MetaCyc, so a group may be only a fragment of its pathway.

1. Enterobacterial common antigen transferase (flippase, cytoplasm to periplasm) (ECAtpp)
   Undecaprenyl-diphospho N-acetylglucosamine-N-acetylmannosaminuronate-N-acetamido-4,6-dideoxy-D-galactose [cytosol] -> Undecaprenyl-diphospho N-acetylglucosamine-N-acetylmannosaminuronate-N-acetamido-4,6-dideoxy-D-galactose [periplasm]
   Genes: WP_038476920.1

2. Enterobacterial common antigen polymerase (periplasm) (ECAP1pp)
   2 Undecaprenyl-diphospho N-acetylglucosamine-N-acetylmannosaminuronate-N-acetamido-4,6-dideoxy-D-galactose -> (enterobacterial common antigen)x2 undecaprenyl-diphosphate + H+ + Undecaprenyl diphosphate  (periplasm)
   Genes: WP_038476914.1 and WP_038476933.1

3. Enterobacterial common antigen polymerase (periplasm) (ECAP2pp)
   (enterobacterial common antigen)x2 undecaprenyl-diphosphate + Undecaprenyl-diphospho N-acetylglucosamine-N-acetylmannosaminuronate-N-acetamido-4,6-dideoxy-D-galactose -> (enterobacterial common antigen)x3 undecaprenyl-diphosphate + H+ + Undecaprenyl diphosphate  (periplasm)
   Genes: WP_038476914.1 and WP_038476933.1

4. Enterobacterial common antigen polymerase (periplasm) (ECAP3pp)
   (enterobacterial common antigen)x3 undecaprenyl-diphosphate + Undecaprenyl-diphospho N-acetylglucosamine-N-acetylmannosaminuronate-N-acetamido-4,6-dideoxy-D-galactose -> (enterobacterial common antigen)x4 undecaprenyl-diphosphate + H+ + Undecaprenyl diphosphate  (periplasm)
   Genes: WP_038476914.1 and WP_038476933.1

5. Enterobacterial common antigen (x4) O-antigen ligase (periplasm) (ECA4OALpp)
   Core oligosaccharide lipid A + (enterobacterial common antigen)x4 undecaprenyl-diphosphate -> (enterobacterial common antigen)x4 core oligosaccharide lipid A + H+ + Undecaprenyl diphosphate  (periplasm)
   Genes: WP_038483048.1

6. Enterobacterial common antigen (x4) core oligosaccharide lipid A transport via ABC system (periplasm to extracellular) (ECA4COLIPAabctex)
   ATP [cytosol] + H2O [cytosol] + (enterobacterial common antigen)x4 core oligosaccharide lipid A [periplasm] -> ADP [cytosol] + H+ [cytosol] + Phosphate [cytosol] + (enterobacterial common antigen)x4 core oligosaccharide lipid A [extracellular space]
   Genes: WP_038478433.1 and WP_038478436.1 and WP_038478439.1 and WP_038478655.1 and WP_038478658.1

7. Lipid A core kinase (periplasm) (COLIPAKpp)
   Core oligosaccharide lipid A + Undecaprenyl diphosphate -> Core oligosaccharide lipid A diphosphate + Undecaprenyl phosphate  (periplasm)
   Genes: WP_038481026.1

8. Core oligosaccharide lipid A diphosphate transport via ABC system (periplasm to extracellular) (COLIPAPabctex)
   ATP [cytosol] + H2O [cytosol] + Core oligosaccharide lipid A diphosphate [periplasm] -> ADP [cytosol] + H+ [cytosol] + Phosphate [cytosol] + Core oligosaccharide lipid A diphosphate [extracellular space]
   Genes: WP_038478433.1 and WP_038478436.1 and WP_038478439.1 and WP_038478655.1 and WP_038478658.1

9. Undecaprenyl phosphate transport (cytoplasm to periplasm) (UDCPPtppi)
   Undecaprenyl phosphate [periplasm] -> Undecaprenyl phosphate [cytosol]

10. Undecaprenyl phosphate-L-Ara4FN transferase (UPLA4FNT)
   Undecaprenyl phosphate + Uridine 5''-diphospho-{beta}-4-deoxy-4-formamido-L-arabinose -> Undecaprenyl phosphate-4-amino-4-formyl-L-arabinose + UDP  (cytosol)
   Genes: WP_038473007.1 or WP_038473046.1

11. Undecaprenyl phosphate-L-Ara4FN formylase (UPLA4FNF)
   H2O + Undecaprenyl phosphate-4-amino-4-formyl-L-arabinose -> Formate + Undecaprenyl phosphate-4-amino-4-deoxy-L-arabinose  (cytosol)
   Genes: WP_038473044.1

12. Transport (cytoplasm to periplasm) (ULA4Ntppi)
   Undecaprenyl phosphate-4-amino-4-deoxy-L-arabinose [cytosol] -> Undecaprenyl phosphate-4-amino-4-deoxy-L-arabinose [periplasm]
   Genes: WP_038473039.1 and WP_038473041.1

13. 4-amino-4-deoxy-L-arabinotransferase (LPS lipid A modification, periplasmic face of membrane)) (LA4NTpp)
   Core oligosaccharide lipid A + Undecaprenyl phosphate-4-amino-4-deoxy-L-arabinose -> 4-Amino-4-deoxy-L-arabinose modified core oligosaccharide lipid A + Undecaprenyl phosphate  (periplasm)
   Genes: WP_038473043.1

14. Arabinose modified core oligosaccharide lipid A transport via ABC system (periplasm to extracellular) (ACOLIPAabctex)
   ATP [cytosol] + H2O [cytosol] + 4-Amino-4-deoxy-L-arabinose modified core oligosaccharide lipid A [periplasm] -> ADP [cytosol] + H+ [cytosol] + Phosphate [cytosol] + 4-Amino-4-deoxy-L-arabinose modified core oligosaccharide lipid A [extracellular space]
   Genes: WP_038478433.1 and WP_038478436.1 and WP_038478439.1 and WP_038478655.1 and WP_038478658.1

15. KDO(2)-lipid IV A transport via ABC system (periplasm to extracellular) (K2L4Aabctex)
   ATP [cytosol] + H2O [cytosol] + KDO(2)-lipid IV(A) [periplasm] -> ADP [cytosol] + H+ [cytosol] + Phosphate [cytosol] + KDO(2)-lipid IV(A) [extracellular space]
   Genes: WP_038478433.1 and WP_038478436.1 and WP_038478439.1 and WP_038478655.1 and WP_038478658.1

16. 3-deoxy -D-manno-octulosonic -acid 8-phosphate synthase (KDOPS), EC 2.5.1.55
   D-Arabinose 5-phosphate + H2O + Phosphoenolpyruvate -> 3-Deoxy-D-manno-octulosonate 8-phosphate + Phosphate  (cytosol)
   Genes: WP_038482402.1

17. 3-deoxy-manno-octulosonate-8-phosphatase (KDOPP), EC 3.1.3.45
   H2O + 3-Deoxy-D-manno-octulosonate 8-phosphate -> 3-Deoxy-D-manno-2-octulosonate + Phosphate  (cytosol)
   Genes: WP_038478442.1

18. 3-deoxy-manno-octulosonate cytidylyltransferase (KDOCT2), EC 2.7.7.38
   CTP + 3-Deoxy-D-manno-2-octulosonate -> CMP-3-deoxy-D-manno-octulosonate + Diphosphate  (cytosol)
   Genes: WP_038474021.1

19. 3-deoxy-D-manno-octulosonic acid transferase (MOAT), EC 2.4.99.12
   CMP-3-deoxy-D-manno-octulosonate + 2,3,2'3'-Tetrakis(beta-hydroxymyristoyl)-D-glucosaminyl-1,6-beta-D-glucosamine 1,4'-bisphosphate -> CMP + H+ + KDO-lipid IV(A)  (cytosol)
   Genes: WP_038477160.1

20. 3-deoxy-D-manno-octulosonic acid transferase (MOAT2), EC 2.4.99.13
   CMP-3-deoxy-D-manno-octulosonate + KDO-lipid IV(A) -> CMP + H+ + KDO(2)-lipid IV(A)  (cytosol)
   Genes: WP_038477160.1

21. Endotoxin Synthesis (lauroyl transferase) (EDTXS1), EC 2.3.1.241
   Dodecanoyl-ACP (n-C12:0ACP) + KDO(2)-lipid IV(A) -> Acyl carrier protein + KDO(2)-lipid IV(A) with laurate  (cytosol)
   Genes: WP_038473747.1

22. UDP-N-acetylglucosamine acyltransferase (UAGAAT), EC 2.3.1.129
   (R)-3-Hydroxytetradecanoyl-[acyl-carrier protein] + UDP-N-acetyl-D-glucosamine <-> Acyl carrier protein + UDP-3-O-(3-hydroxytetradecanoyl)-N-acetylglucosamine  (cytosol)
   Genes: WP_038475429.1 or (WP_004157115.1 and WP_038475429.1)

23. UDP-3-O-acetylglucosamine deacetylase (UHGADA), EC 3.5.1.108
   H2O + UDP-3-O-(3-hydroxytetradecanoyl)-N-acetylglucosamine -> Acetate + UDP-3-O-(3-hydroxytetradecanoyl)-D-glucosamine  (cytosol)
   Genes: WP_038475568.1

24. UDP-3-O-(3-hydroxymyristoyl)glucosamine acyltransferase (U23GAAT), EC 2.3.1.191
   (R)-3-Hydroxytetradecanoyl-[acyl-carrier protein] + UDP-3-O-(3-hydroxytetradecanoyl)-D-glucosamine -> Acyl carrier protein + H+ + UDP-2,3-bis(3-hydroxytetradecanoyl)glucosamine  (cytosol)
   Genes: WP_038475431.1

25. Lipid A disaccaride synthase (LPADSS), EC 2.4.1.182
   2,3-Bis(3-hydroxytetradecanoyl)-beta-D-glucosaminyl 1-phosphate + UDP-2,3-bis(3-hydroxytetradecanoyl)glucosamine -> H+ + Lipid A Disaccharide + UDP  (cytosol)
   Genes: WP_038475426.1

26. Tetraacyldisaccharide 4'kinase (TDSK), EC 2.7.1.130
   ATP + Lipid A Disaccharide -> ADP + H+ + 2,3,2'3'-Tetrakis(beta-hydroxymyristoyl)-D-glucosaminyl-1,6-beta-D-glucosamine 1,4'-bisphosphate  (cytosol)
   Genes: WP_038474029.1

27. UDP-sugar hydrolase (USHD), EC 3.6.1.54
   H2O + UDP-2,3-bis(3-hydroxytetradecanoyl)glucosamine -> 2 H+ + 2,3-Bis(3-hydroxytetradecanoyl)-beta-D-glucosaminyl 1-phosphate + UMP  (cytosol)
   Genes: WP_038480239.1 or WP_038480309.1

28. Endotoxin Synthesis (myristoyl transferase) (EDTXS2), EC 2.3.1.243
   KDO(2)-lipid IV(A) with laurate + Myristoyl-ACP (n-C14:0ACP) -> Acyl carrier protein + KDO(2)-lipid (A)  (cytosol)
   Genes: WP_038481834.1

29. Heptosyltransferase I (LPS core synthesis) (HEPT1), EC 2.4
   ADP-L-glycero-D-manno-heptose + KDO(2)-lipid (A) -> ADP + H+ + Heptosyl-kdo2-lipidA  (cytosol)
   Genes: WP_038477136.1

30. Heptosyltransferase II (LPS core synthesis) (HEPT2), EC 2
   ADP-L-glycero-D-manno-heptose + Heptosyl-kdo2-lipidA -> ADP + H+ + Heptosyl-heptosyl-kdo2-lipidA  (cytosol)
   Genes: WP_038477133.1

31. LPS heptose kinase I (LPS core synthesis) (HEPK1)
   ATP + Heptosyl-heptosyl-kdo2-lipidA -> ADP + H+ + Phospho-heptosyl-heptosyl-kdo2-lipidA  (cytosol)
   Genes: WP_038477153.1

32. Heptosyltransferase III (LPS core synthesis) (HEPT3)
   ADP-L-glycero-D-manno-heptose + Phospho-heptosyl-heptosyl-kdo2-lipidA -> ADP + H+ + Heptosyl-phospho-heptosyl-heptosyl-kdo2-lipidA  (cytosol)
   Genes: WP_038477142.1

33. LPS heptose kinase II (LPS core synthesis) (HEPK2)
   ATP + Heptosyl-phospho-heptosyl-heptosyl-kdo2-lipidA -> ADP + H+ + Phospho-heptosyl-phospho-heptosyl-heptosyl-kdo2-lipidA  (cytosol)

34. 3-deoxy-D-manno-octulosonic acid transferase III (LPS core biosynthesis) (MOAT3C)
   CMP-3-deoxy-D-manno-octulosonate + Phospho-heptosyl-phospho-heptosyl-heptosyl-kdo2-lipidA -> CMP + H+ + Kdo-phospho-heptosyl-phospho-heptosyl-heptosyl-kdo2-lipidA  (cytosol)

35. Rhamnosyltransferase I (LPS core biosynthesis) (RHAT1)
   DTDP-L-rhamnose + Kdo-phospho-heptosyl-phospho-heptosyl-heptosyl-kdo2-lipidA -> DTDP + H+ + Inner core oligosaccharide lipid A (E coli)  (cytosol)

36. Glucosyltransferase I (LPS core synthesis) (GLCTR1)
   Inner core oligosaccharide lipid A (E coli) + UDPglucose -> Glucosyl-inner core oligosaccharide lipid A + H+ + UDP  (cytosol)
   Genes: WP_038477157.1

37. Galactosyltransferase I (LPS core synthesis) (GALT1)
   Glucosyl-inner core oligosaccharide lipid A + UDPglucose -> Galactosyl-glucosyl-inner core oligosaccharide lipid A + H+ + UDP  (cytosol)

38. Glucosyltransferase II (LPS core synthesis) (GLCTR2)
   Galactosyl-glucosyl-inner core oligosaccharide lipid A + UDPglucose -> Glucosyl-galactosyl-glucosyl-inner core oligosaccharide lipid A + H+ + UDP  (cytosol)

39. Glucosyltransferase III (LPS core synthesis) (GLCTR3)
   Glucosyl-galactosyl-glucosyl-inner core oligosaccharide lipid A + UDPglucose -> Glucosyl-glucosyl-galactosyl-glucosyl-inner core oligosaccharide lipid A + H+ + UDP  (cytosol)
   Genes: WP_038473877.1 or WP_038477145.1 or WP_038477148.1 or WP_038477151.1

40. Heptosyltransferase IV (LPS core synthesis) (HEPT4), EC 2.4.1.56
   ADP-L-glycero-D-manno-heptose + Glucosyl-glucosyl-galactosyl-glucosyl-inner core oligosaccharide lipid A -> ADP + Core oligosaccharide lipid A + H+  (cytosol)

41. Core oligosaccharide lipid A transport via ABC system (periplasm) (COLIPAabcpp)
   ATP [cytosol] + Core oligosaccharide lipid A [cytosol] + H2O [cytosol] -> ADP [cytosol] + H+ [cytosol] + Phosphate [cytosol] + Core oligosaccharide lipid A [periplasm]
   Genes: WP_038474032.1

42. Core oligosaccharide lipid A transport via ABC system (periplasm to extracellular) (COLIPAabctex)
   ATP [cytosol] + H2O [cytosol] + Core oligosaccharide lipid A [periplasm] -> ADP [cytosol] + H+ [cytosol] + Phosphate [cytosol] + Core oligosaccharide lipid A [extracellular space]
   Genes: WP_038478433.1 and WP_038478436.1 and WP_038478439.1 and WP_038478655.1 and WP_038478658.1

43. Core oligosaccharide lipid A:hexadecanoate transferase (n-C16:0) (extracellular membrane) (LIPAHT2ex)
   Core oligosaccharide lipid A + H+ + Hexadecanoate (n-C16:0) -> H2O + Hepta-acylated core oligosaccharide lipid A (E. coli)  (extracellular space)
   Genes: WP_052048975.1

44. Lipid A transport via ABC system (periplasm) (LIPAabcpp)
   ATP [cytosol] + H2O [cytosol] + KDO(2)-lipid (A) [cytosol] -> ADP [cytosol] + H+ [cytosol] + Phosphate [cytosol] + KDO(2)-lipid (A) [periplasm]
   Genes: WP_038474032.1 or WP_038475035.1

45. Lipid A transport via ABC system (periplasm to extracellular) (LIPAabctex)
   ATP [cytosol] + H2O [cytosol] + KDO(2)-lipid (A) [periplasm] -> ADP [cytosol] + H+ [cytosol] + Phosphate [cytosol] + KDO(2)-lipid (A) [extracellular space]
   Genes: WP_038478433.1 and WP_038478436.1 and WP_038478439.1 and WP_038478655.1 and WP_038478658.1

46. Lipid A:hexadecanoate transferase (n-C16:0) (extracellular membrane) (LIPAHTex)
   H+ + Hexadecanoate (n-C16:0) + KDO(2)-lipid (A) -> H2O + Hepta-acylated KDO(2)-lipid (A)  (extracellular space)
   Genes: WP_052048975.1

47. Phosphoethanolamine transferase (c-C16:1) (PETNT161pp)
   KDO(2)-lipid (A) + Phosphatidylethanolamine (dihexadec-9enoyl, n-C16:1) -> 1,2-Diacyl-sn-glycerol (dihexadec-9-enoyl, n-C16:1) + Phosphoethanolamine KDO(2)-lipid (A)  (periplasm)
   Genes: WP_038477490.1

48. Phosphoethanolamine lipid A transport via ABC system (periplasm to extracellular) (ENLIPAabctex)
   ATP [cytosol] + H2O [cytosol] + Phosphoethanolamine KDO(2)-lipid (A) [periplasm] -> ADP [cytosol] + H+ [cytosol] + Phosphate [cytosol] + Phosphoethanolamine KDO(2)-lipid (A) [extracellular space]
   Genes: WP_038478433.1 and WP_038478436.1 and WP_038478439.1 and WP_038478655.1 and WP_038478658.1

49. Phosphoethanolamine transferase (c-C16:1) (PETNT181pp)
   KDO(2)-lipid (A) + Phosphatidylethanolamine (dioctadec-11-enoyl, n-C18:1) -> 1,2-Diacyl-sn-glycerol (dioctadec-11-enoyl, n-C18:1) + Phosphoethanolamine KDO(2)-lipid (A)  (periplasm)
   Genes: WP_038477490.1

50. Endotoxin Synthesis (palmitoleoyl ACP) (EDTXS3)
   Cis-hexadec-9-enoyl-[acyl-carrier protein] (n-C16:1) + KDO(2)-lipid IV(A) -> Acyl carrier protein + KDO(2)-lipid IV(A) with palmitoleoyl  (cytosol)
   Genes: WP_038475192.1

51. Endotoxin Synthesis (myristoyl transferase) (EDTXS4)
   KDO(2)-lipid IV(A) with palmitoleoyl + Myristoyl-ACP (n-C14:0ACP) -> Acyl carrier protein + Cold adapted KDO(2)-lipid (A)  (cytosol)
   Genes: WP_038481834.1

52. Lipid (cold) A transport via ABC system (periplasm) (LIPACabcpp)
   ATP [cytosol] + H2O [cytosol] + Cold adapted KDO(2)-lipid (A) [cytosol] -> ADP [cytosol] + H+ [cytosol] + Phosphate [cytosol] + Cold adapted KDO(2)-lipid (A) [periplasm]
   Genes: WP_038474032.1

53. Cold lipid A transport via ABC system (periplasm to extracellular) (CLIPAabctex)
   ATP [cytosol] + H2O [cytosol] + Cold adapted KDO(2)-lipid (A) [periplasm] -> ADP [cytosol] + H+ [cytosol] + Phosphate [cytosol] + Cold adapted KDO(2)-lipid (A) [extracellular space]
   Genes: WP_038478433.1 and WP_038478436.1 and WP_038478439.1 and WP_038478655.1 and WP_038478658.1

54. Sedoheptulose 7-phosphate isomerase (S7PI), EC 5.3.1.28
   Sedoheptulose 7-phosphate -> D-Glycero-D-manno-heptose 7-phosphate  (cytosol)
   Genes: WP_038475337.1 or WP_038476306.1 or WP_038476478.1

55. D-glycero-D-manno-heptose 7-phosphate kinase (GMHEPK)
   ATP + D-Glycero-D-manno-heptose 7-phosphate -> ADP + D-Glycero-D-manno-heptose 1,7-bisphosphate + H+  (cytosol)
   Genes: WP_038475862.1

56. D-glycero-D-manno-heptose 1,7-bisphosphate phosphatase (GMHEPPA)
   D-Glycero-D-manno-heptose 1,7-bisphosphate + H2O -> D-Glycero-D-manno-heptose 1-phosphate + Phosphate  (cytosol)
   Genes: WP_038475392.1

57. D-glycero-D-manno-hepose 1-phosphate adenyltransferase (GMHEPAT), EC 2.7.7.70
   ATP + D-Glycero-D-manno-heptose 1-phosphate + H+ -> ADP-D-glycero-D-manno-heptose + Diphosphate  (cytosol)
   Genes: WP_038475862.1

58. ADP-D-glycero-D-manno-heptose epimerase (AGMHE), EC 5.1.3.20
   ADP-D-glycero-D-manno-heptose -> ADP-L-glycero-D-manno-heptose  (cytosol)
   Genes: WP_038477130.1

59. UDP-glucuronate C-4'' decarboxylase (UDPGDC), EC 1.1.1.305
   Nicotinamide adenine dinucleotide + UDP-D-glucuronate -> CO2 + Nicotinamide adenine dinucleotide - reduced + UDP-4-keto-pyranose  (cytosol)
   Genes: WP_038473045.1

60. UDP-4''-ketopentose:UDP-4-amino-4-deoxy-L-arabinose aminotransferase (UDPKAAT), EC 2.6.1.87
   L-Glutamate + UDP-4-keto-pyranose <-> 2-Oxoglutarate + Uridine 5''-diphospho-{beta}-4-deoxy-4-amino-L-arabinose  (cytosol)
   Genes: WP_038473048.1

61. UDP-L-Ara4N formyltransferase (ULA4NFT), EC 2.1.2.13
   10-Formyltetrahydrofolate + Uridine 5''-diphospho-{beta}-4-deoxy-4-amino-L-arabinose -> H+ + 5,6,7,8-Tetrahydrofolate + Uridine 5''-diphospho-{beta}-4-deoxy-4-formamido-L-arabinose  (cytosol)
   Genes: WP_038473045.1

Genes: WP_038478433.1, WP_038478436.1, WP_038478439.1, WP_038478655.1, WP_038478658.1, WP_038477130.1, WP_038474032.1, WP_038481026.1, WP_038483048.1, WP_038476914.1, WP_038476933.1, WP_038476920.1, WP_038473747.1, WP_038481834.1, WP_038475192.1, WP_038477157.1, WP_038473877.1, WP_038477145.1, WP_038477148.1, WP_038477151.1, WP_038475862.1, WP_038475392.1, WP_038477153.1, WP_038477136.1, WP_038477133.1, WP_038477142.1, WP_038474021.1, WP_038478442.1, WP_038482402.1, WP_038473043.1, WP_038475035.1, WP_052048975.1, WP_038475426.1, WP_038477160.1, WP_038477490.1, WP_038475337.1, WP_038476306.1, WP_038476478.1, WP_038474029.1, WP_038475431.1, WP_038475429.1, WP_004157115.1, WP_038473045.1, WP_038473048.1, WP_038475568.1, WP_038473039.1, WP_038473041.1, WP_038473044.1, WP_038473007.1, WP_038473046.1, WP_038480239.1, WP_038480309.1